Organism: Nitrososphaera viennensis EN76, genome GCF_000698785.1 (Nitrososphaerota); 4 of 9 orthologous groups of one pathway present.

- SecY, Preprotein translocase subunit SecY (COG0201): NVIE_RS06740 (WP_075054598.1, 477 aa)
- Srp, Signal recognition particle GTPase Srp/Ffh (COG0541): NVIE_RS07835 (WP_075054769.1, 457 aa)
- FtsY, Signal recognition particle GTPase FtsY (COG0552): NVIE_RS15995 (WP_075055878.1, 521 aa)
- Oxa1, Archaeal membrane insertase Oxa1/YidC (COG1422): NVIE_RS06730 (WP_075054596.1, 203 aa)
Not found in this genome: SecA (COG0653), SecB (COG1952), SecE (COG0690), SecG (COG1314), YidC (COG0706)

Pathway or system: Sec pathway.
